Pathway: Carbon fixation pathways in prokaryotes - Spiroplasma ixodetis
KEGG pathway sixo00720
Organism: Spiroplasma ixodetis (Prokaryotes > Bacteria > Mycoplasmatota > Spiroplasma)
Derived from the reference map by orthology, which does not show that the pathway is active here.
Only part of this genome's gene assignments is listed here.
Class: Metabolism > Energy metabolism

Phosphate acetyltransferase-acetate kinase pathway, acetyl-CoA => acetate (module M00579, complete in this genome):
Step 1: Acetyl-CoA <=> Acetyl phosphate. Acetyl-CoA + Orthophosphate <=> CoA + Acetyl phosphate (R00230, EC 2.3.1.8). Catalysed by phosphate acetyltransferase: pta (SHM_08170).
Step 2: Acetyl phosphate <=> Acetate. ATP + Acetate <=> ADP + Acetyl phosphate (R00315, EC 2.7.2.1). Catalysed by acetate kinase: ackA (SHM_08160).

Further reactions:
  10-Formyltetrahydrofolate => 5,10-Methenyltetrahydrofolate. 5,10-Methenyltetrahydrofolate + H2O <=> 10-Formyltetrahydrofolate + H+ (R01655, EC 3.5.4.9). Catalysed by methylenetetrahydrofolate dehydrogenase (NADP+) / methenyltetrahydrofolate cyclohydrolase: folD (SHM_11120).
  5,10-Methenyltetrahydrofolate => 5,10-Methylenetetrahydrofolate. 5,10-Methylenetetrahydrofolate + NADP+ <=> 5,10-Methenyltetrahydrofolate + NADPH (R01220, EC 1.5.1.5). Catalysed by methylenetetrahydrofolate dehydrogenase (NADP+) / methenyltetrahydrofolate cyclohydrolase: folD.

Modules complete in this genome:
  Phosphate acetyltransferase-acetate kinase pathway, acetyl-CoA => acetate (M00579)
